Clusters of the STRING functional association network
Organism: Equus caballus

Mixed, incl. Transmembrane protein 182, and Transmembrane 6 superfamily member 1/2: LOC100054215, MAGEB17, SHISAL2B, NAP1L3, TSPAN33, SRL, HDX, TMEM182, SMCO4, LOC102149944, LOC100072392, TM6SF1
Mixed, incl. Transmembrane protein 182, and Transmembrane 6 superfamily member 1/2: NAP1L3, TSPAN33, TMEM182, SMCO4, TM6SF1
Mixed, incl. Ribosomal protein L14P, and Ribosomal protein S12/S23: RPS23, RPL17-C18orf32, RPL23, RPL36, RPL39, RPL31
Mixed, incl. Glycosyltransferase family 6, and Complement receptor activity: LOC100069078, F6RK40_HORSE, F7D7E9_HORSE, LOC100059975, TNFRSF6B, FAM186A
Mixed, incl. Centralspindlin complex, and Kinesin-like protein KIF11-like: KIF11, RACGAP1, KIF23, KIF18A, KIF20B, CENPE, ECT2
Mixed, incl. Vomeronasal organ pheromone receptor family, V1R, and MHC class I receptor activity: EQUCABV1R920, EQUCABV1R921, LOC102149434, F6W658_HORSE, F6V915_HORSE, EQUCABV1R908, EQUCABV1R934, GKN3P, LOC100072146, LOC100053225, LOC100062794, DNAJC5G, LOC100054272, C5H1orf162, ENSECAP00000023236, ENSECAP00000023935, ENSECAP00000024942, EQUCABV1R931, ENSECAP00000026277, NCKAP5, EQUCABV1R935, EQUCABV1R907, EQUCABV1R903, ENSECAP00000029156, EQUCABV1R902, HEBP1, IQCM, LOC106782245, EQUCABV1R936, LBHD2, EQUCABV1R933, IL17REL, NRSN1, C4orf54, EQUCABV1R901, EQUCABV1R912, ANTXR2, ENSECAP00000043438, EQUCABV1R927, LOC100055141, LMLN2
Vomeronasal organ pheromone receptor family, V1R, and Neurensin: EQUCABV1R920, LOC102149434, F6V915_HORSE, EQUCABV1R908, EQUCABV1R934, GKN3P, LOC100072146, LOC100053225, LOC100062794, DNAJC5G, ENSECAP00000023236, ENSECAP00000023935, ENSECAP00000024942, EQUCABV1R931, ENSECAP00000026277, EQUCABV1R935, EQUCABV1R907, EQUCABV1R903, ENSECAP00000029156, EQUCABV1R902, HEBP1, LOC106782245, EQUCABV1R936, EQUCABV1R933, IL17REL, NRSN1, EQUCABV1R901, EQUCABV1R912, EQUCABV1R927
Vomeronasal organ pheromone receptor family, V1R, and Olfactory receptor: EQUCABV1R920, F6V915_HORSE, EQUCABV1R908, EQUCABV1R934, LOC100053225, LOC100062794, ENSECAP00000023935, EQUCABV1R931, ENSECAP00000026277, EQUCABV1R935, EQUCABV1R903, EQUCABV1R902, LOC106782245, EQUCABV1R936, EQUCABV1R901, EQUCABV1R912, EQUCABV1R927
Vomeronasal organ pheromone receptor family, V1R: EQUCABV1R920, EQUCABV1R908, EQUCABV1R934, LOC100062794, ENSECAP00000023935, EQUCABV1R931, EQUCABV1R903, EQUCABV1R902, EQUCABV1R936, EQUCABV1R912, EQUCABV1R927
Vomeronasal organ pheromone receptor family, V1R: EQUCABV1R908, ENSECAP00000023935, EQUCABV1R931, EQUCABV1R903, EQUCABV1R912, EQUCABV1R927
Mixed, incl. Neurensin, and SOUL haem-binding protein: GKN3P, DNAJC5G, HEBP1, IL17REL, NRSN1
Mixed, incl. Leishmanolysin, and LBH domain containing protein: EQUCABV1R921, F6W658_HORSE, NCKAP5, IQCM, LBHD2, C4orf54, ENSECAP00000043438, LMLN2
Mixed, incl. Ribosomal L28e/Mak16, and Ribosomal protein L13: RPL27, RPL13, RPL4, RPL28, RPL13A, RPL14, RPL7
Mostly uncharacterized, incl. BED zinc finger, and CCDC92/74, N-terminal: FRA10AC1, ZBED5, LOC100052533, CEP57L1, CCDC25, F7A004_HORSE, F6XNL1_HORSE, ZNF32, LOC100055351, ENSECAP00000034807, RWDD3, ENSECAP00000044024, ENSECAP00000049502
Mixed, incl. NFACT, RNA-binding domain, and Uncharacterized protein ZNRD1-AS1: CCDC25, F7A004_HORSE, F6XNL1_HORSE, RWDD3, ENSECAP00000044024
Mixed, incl. CCDC92/74, N-terminal, and Cep57 centrosome localisation domain: LOC100052533, CEP57L1, LOC100055351, ENSECAP00000034807, ENSECAP00000049502
Mixed, incl. Regulation of ATPase-coupled calcium transmembrane transporter activity, and Galectin complex: TMEM8B, OR1J2, LGALS2, TAPBPL, C2H4orf3, SLC25A30, C2CD2L, NXPE3, LOC111772083, MRLN, NCBP2AS2, SPAAR, LDAH, TMEM217, C20orf204, ENSECAP00000047374, SMIM22, SMIM6, NBDY, LOC102148612
Mostly uncharacterized, incl. Galectin complex, and C2 domain-containing protein 2-like: TMEM8B, OR1J2, LGALS2, TAPBPL, SLC25A30, C2CD2L, NXPE3, LOC111772083, SPAAR, LDAH, TMEM217
Mixed, incl. MHC class I protein complex binding, and Protein of unknown function (DUF3522): TMEM8B, TAPBPL, NXPE3, SPAAR, LDAH
Mixed, incl. Regulation of calcium ion binding, and Positive regulation of calcium ion import into sarcoplasmic reticulum: C2H4orf3, MRLN, NCBP2AS2, C20orf204, ENSECAP00000047374, SMIM6, LOC102148612
Tongue Cancer Chemotherapy Resistant Protein 1, and Immunoglobulin V-Type: F6TED1_HORSE, C1H14orf28, ENSECAP00000028130, ENSECAP00000044476, ENSECAP00000045622
Mixed, incl. Protein of unknown function DUF4533, and F-box only protein 34/46: C6H12orf60, FBXO34, F7B4X7_HORSE, IFND1, SMCO3, MDFIC2, CPLANE1, TEX49, CRYBG3, AKAIN1
Protein of unknown function DUF4533, and F-box only protein 34/46: C6H12orf60, FBXO34, F7B4X7_HORSE, IFND1, SMCO3
Mixed, incl. MyoD family inhibitor, and Gamma-crystallin-like: MDFIC2, CPLANE1, TEX49, CRYBG3, AKAIN1
Mixed, incl. XK-related protein, and Respiratory burst after phagocytosis: ARMH2, XKR5, CYBC1, XKR9, ZCWPW1, ARMH1
Mixed, incl. Protein STPG4, and Flagellar C1a complex subunit C1a-32: F6SBT5_HORSE, C2H8orf74, CALM2, MORN2, LOC100067992, LOC100056625
Protein EOLA1/EOLA2, and Olfactory receptor: LOC106780910, CXHXorf40B, ENSECAP00000047859, ENSECAP00000048783, ENSECAP00000052906
Mixed, incl. Cortexin of kidney, and Small integral membrane protein 9: TMEM210, C10H6orf163, SMIM9-2, ENSECAP00000029774, SMIM8, CTXND2
Mixed, incl. Jacalin-like lectin domain, and Dynein: LOC111767793, C3H4orf36, ZG16B-2, ENSECAP00000024968, ENSECAP00000026490, ENSECAP00000028868, ENSECAP00000031334, PRR27, ENSECAP00000033475, ENSECAP00000033753, ENSECAP00000036741, ENSECAP00000037305, ENSECAP00000037584, ENSECAP00000040506, ENSECAP00000042833, ENSECAP00000043448, ENSECAP00000044466, ENSECAP00000045671, C14orf132, C3orf85
Mixed, incl. Dynein, and Domain of unknown function (DUF4535): LOC111767793, ENSECAP00000024968, ENSECAP00000028868, ENSECAP00000031334, ENSECAP00000033475, ENSECAP00000033753, ENSECAP00000036741, ENSECAP00000037305, ENSECAP00000037584, ENSECAP00000040506, ENSECAP00000042833, ENSECAP00000043448, ENSECAP00000045671, C14orf132, C3orf85
Mixed, incl. Dynein: ENSECAP00000028868, ENSECAP00000031334, ENSECAP00000033475, ENSECAP00000033753, ENSECAP00000036741, ENSECAP00000037305, ENSECAP00000040506, ENSECAP00000042833, ENSECAP00000043448, ENSECAP00000045671
Mixed, incl. Dynein: ENSECAP00000033753, ENSECAP00000036741, ENSECAP00000040506, ENSECAP00000042833, ENSECAP00000045671
Jacalin-like lectin domain, and Cysteine-type deubiquitinase activity: C3H4orf36, ZG16B-2, ENSECAP00000026490, PRR27, ENSECAP00000044466
Mixed, incl. BH3 domain binding, and Ribosomal protein L7/L30: RPL7L1, RACK1, ENSECAP00000028937, RPL3L, EEF2
Mixed, incl. Ribosomal protein S8, and Ribosomal protein S4e: LOC100053416, F6ZPM4_HORSE, ENSECAP00000026225, ENSECAP00000045672, ENSECAP00000045770
EF-1 guanine nucleotide exchange domain, and Valine-tRNA ligase: EEF1D, EEF1G, VARS1, EEF1B2, ENSECAP00000051030
Signal recognition particle: SRP19, SRP68, SRP54, ENSECAP00000034513, SRP14, ARL9
Microtubule depolymerization, and Kinesin-like protein: KIF2B, KIF17, KIF18B, KIFC1, KIF2A
Translation initiation factor SUI1, and Translation-initiation factor 2: EIF2D, METAP1, DENR, EIF5B, HBS1L
Formation of cytoplasmic translation initiation complex, and Recycling of eIF2:GDP: EIF1B, EIF1AX, LOC100064310, EIF5, EIF3B, F7BZR4_HORSE, EIF2S3, EIF2S1, EIF2B5, EIF2B1, EIF3G, EIF3A, EIF3D, EIF3E, ENSECAP00000024849, ENSECAP00000025218, LOC111772161, EIF3F, EIF2B3, EIF2B2, EIF3K, ENSECAP00000035041, EIF1, EIF3H, EIF3I, EIF3L, ENSECAP00000044727, EIF3M, EIF2S2, ENSECAP00000046140, EIF2S2-2, EIF3J
